Threonine biosynthesis in Winkia neuii UMB0125

Genome GCF_002860645.2 (Actinomycetota); 2 of 3 orthologous groups present.

- ThrB, Homoserine kinase (COG0083; EC 2.7.1.39): CYJ20_RS03745 (WP_004806093.1, 304 aa)
  L-homoserine + ATP = O-phospho-L-homoserine + ADP + H(+)
- ThrC, Threonine synthase (COG0498; EC 4.2.3.1): CYJ20_RS06540 (WP_004804654.1, 474 aa)
  O-phospho-L-homoserine + H2O = L-threonine + phosphate
Not found in this genome: SrkA (COG2334)
